Peptide metabolism in Paeniclostridium sordellii W2945
Subsystem of AGORA2 Paeniclostridium sordellii W2945, a genome-scale metabolic model of Paeniclostridium sordellii W2945, version 2.01. It holds 18 reactions and 7 genes.
Reactions are grouped by the subsystem they have in other AGORA2 strains.

1. Hydrolysis of L-alanyl-L-aspartate (ALAASP1c), EC 3.4.11.23
   L-alanyl-L-aspartate + Water <=> L-alanine + L-aspartate  (cytoplasm)
   Genes: Paeniclostridium_sordellii_W2945__.RAST.CDS.857 or Paeniclostridium_sordellii_W2945__.RAST.CDS.42 or Paeniclostridium_sordellii_W2945__.RAST.CDS.2331 or Paeniclostridium_sordellii_W2945__.RAST.CDS.2797 or Paeniclostridium_sordellii_W2945__.RAST.CDS.304 or Paeniclostridium_sordellii_W2945__.RAST.CDS.3176 or Paeniclostridium_sordellii_W2945__.RAST.CDS.1496

2. Hydrolysis of L-alanyl-L-glutamine (ALAGLN1c), EC 3.4.11.23
   L-alanyl-L-glutamine + Water <=> L-alanine + L-glutamine  (cytoplasm)
   Genes: Paeniclostridium_sordellii_W2945__.RAST.CDS.857 or Paeniclostridium_sordellii_W2945__.RAST.CDS.42 or Paeniclostridium_sordellii_W2945__.RAST.CDS.2331 or Paeniclostridium_sordellii_W2945__.RAST.CDS.2797 or Paeniclostridium_sordellii_W2945__.RAST.CDS.304 or Paeniclostridium_sordellii_W2945__.RAST.CDS.3176 or Paeniclostridium_sordellii_W2945__.RAST.CDS.1496

3. Hydrolysis of L-alanyl-L-glutamate (ALAGLU1c), EC 3.4.11.23
   L-alanyl-L-glutamate + Water <=> L-alanine + L-glutamate  (cytoplasm)
   Genes: Paeniclostridium_sordellii_W2945__.RAST.CDS.857 or Paeniclostridium_sordellii_W2945__.RAST.CDS.42 or Paeniclostridium_sordellii_W2945__.RAST.CDS.2331 or Paeniclostridium_sordellii_W2945__.RAST.CDS.2797 or Paeniclostridium_sordellii_W2945__.RAST.CDS.304 or Paeniclostridium_sordellii_W2945__.RAST.CDS.3176 or Paeniclostridium_sordellii_W2945__.RAST.CDS.1496

4. Hydrolysis of L-alanylglycine (ALAGLY1c), EC 3.4.11.23
   L-alanylglycine + Water <=> L-alanine + Glycine  (cytoplasm)
   Genes: Paeniclostridium_sordellii_W2945__.RAST.CDS.857 or Paeniclostridium_sordellii_W2945__.RAST.CDS.42 or Paeniclostridium_sordellii_W2945__.RAST.CDS.304 or Paeniclostridium_sordellii_W2945__.RAST.CDS.2331 or Paeniclostridium_sordellii_W2945__.RAST.CDS.2797 or Paeniclostridium_sordellii_W2945__.RAST.CDS.3176 or Paeniclostridium_sordellii_W2945__.RAST.CDS.1496

5. Hydrolysis of L-alanyl-L-histidine (ALAHIS1c), EC 3.4.11.23
   L-alanyl-L-histidine + Water <=> L-alanine + L-histidine  (cytoplasm)
   Genes: Paeniclostridium_sordellii_W2945__.RAST.CDS.857 or Paeniclostridium_sordellii_W2945__.RAST.CDS.42 or Paeniclostridium_sordellii_W2945__.RAST.CDS.304 or Paeniclostridium_sordellii_W2945__.RAST.CDS.2797 or Paeniclostridium_sordellii_W2945__.RAST.CDS.2331 or Paeniclostridium_sordellii_W2945__.RAST.CDS.3176 or Paeniclostridium_sordellii_W2945__.RAST.CDS.1496

6. Hydrolysis of L-alanyl-L-leucine (ALALEU1c), EC 3.4.11.23
   L-alanyl-L-leucine + Water <=> L-alanine + L-leucine  (cytoplasm)
   Genes: Paeniclostridium_sordellii_W2945__.RAST.CDS.857 or Paeniclostridium_sordellii_W2945__.RAST.CDS.42 or Paeniclostridium_sordellii_W2945__.RAST.CDS.2797 or Paeniclostridium_sordellii_W2945__.RAST.CDS.2331 or Paeniclostridium_sordellii_W2945__.RAST.CDS.304 or Paeniclostridium_sordellii_W2945__.RAST.CDS.3176 or Paeniclostridium_sordellii_W2945__.RAST.CDS.1496

7. Hydrolysis of L-alanyl-L-threonine (ALATHR1c), EC 3.4.11.23
   L-alanyl-L-threonine + Water <=> L-alanine + L-threonine  (cytoplasm)
   Genes: Paeniclostridium_sordellii_W2945__.RAST.CDS.42 or Paeniclostridium_sordellii_W2945__.RAST.CDS.857 or Paeniclostridium_sordellii_W2945__.RAST.CDS.304 or Paeniclostridium_sordellii_W2945__.RAST.CDS.2797 or Paeniclostridium_sordellii_W2945__.RAST.CDS.2331 or Paeniclostridium_sordellii_W2945__.RAST.CDS.3176 or Paeniclostridium_sordellii_W2945__.RAST.CDS.1496

8. Hydrolysis of L-methionyl-L-alanine (METALA1c), EC 3.4.11.23
   Water + L-methionyl-L-alanine <=> L-alanine + L-methionine  (cytoplasm)
   Genes: Paeniclostridium_sordellii_W2945__.RAST.CDS.857 or Paeniclostridium_sordellii_W2945__.RAST.CDS.42 or Paeniclostridium_sordellii_W2945__.RAST.CDS.304 or Paeniclostridium_sordellii_W2945__.RAST.CDS.2331 or Paeniclostridium_sordellii_W2945__.RAST.CDS.2797 or Paeniclostridium_sordellii_W2945__.RAST.CDS.3176 or Paeniclostridium_sordellii_W2945__.RAST.CDS.1496

9. Hydrolysis of Glycyl-L-methionine (GLYMET1c), EC 3.4.11.23
   Glycyl-L-methionine + Water <=> Glycine + L-methionine  (cytoplasm)
   Genes: Paeniclostridium_sordellii_W2945__.RAST.CDS.857 or Paeniclostridium_sordellii_W2945__.RAST.CDS.42 or Paeniclostridium_sordellii_W2945__.RAST.CDS.304 or Paeniclostridium_sordellii_W2945__.RAST.CDS.2797 or Paeniclostridium_sordellii_W2945__.RAST.CDS.2331 or Paeniclostridium_sordellii_W2945__.RAST.CDS.3176 or Paeniclostridium_sordellii_W2945__.RAST.CDS.1496

10. Hydrolysis of Glycyl-L-asparagine (GLYASN1c), EC 3.4.11.23
   Glycyl-L-asparagine + Water <=> L-asparagine + Glycine  (cytoplasm)
   Genes: Paeniclostridium_sordellii_W2945__.RAST.CDS.857 or Paeniclostridium_sordellii_W2945__.RAST.CDS.42 or Paeniclostridium_sordellii_W2945__.RAST.CDS.304 or Paeniclostridium_sordellii_W2945__.RAST.CDS.2331 or Paeniclostridium_sordellii_W2945__.RAST.CDS.2797 or Paeniclostridium_sordellii_W2945__.RAST.CDS.3176 or Paeniclostridium_sordellii_W2945__.RAST.CDS.1496

11. Hydrolysis of Glycyl-L-aspartate (GLYASP1c), EC 3.4.11.23
   Glycyl-L-aspartate + Water <=> L-aspartate + Glycine  (cytoplasm)
   Genes: Paeniclostridium_sordellii_W2945__.RAST.CDS.42 or Paeniclostridium_sordellii_W2945__.RAST.CDS.857 or Paeniclostridium_sordellii_W2945__.RAST.CDS.304 or Paeniclostridium_sordellii_W2945__.RAST.CDS.2797 or Paeniclostridium_sordellii_W2945__.RAST.CDS.2331 or Paeniclostridium_sordellii_W2945__.RAST.CDS.3176 or Paeniclostridium_sordellii_W2945__.RAST.CDS.1496

12. Hydrolysis of Glycyl-L-glutamine (GLYGLN1c), EC 3.4.11.23
   Glycyl-L-glutamine + Water <=> L-glutamine + Glycine  (cytoplasm)
   Genes: Paeniclostridium_sordellii_W2945__.RAST.CDS.42 or Paeniclostridium_sordellii_W2945__.RAST.CDS.857 or Paeniclostridium_sordellii_W2945__.RAST.CDS.304 or Paeniclostridium_sordellii_W2945__.RAST.CDS.2331 or Paeniclostridium_sordellii_W2945__.RAST.CDS.2797 or Paeniclostridium_sordellii_W2945__.RAST.CDS.3176 or Paeniclostridium_sordellii_W2945__.RAST.CDS.1496

13. Hydrolysis of Glycyl-L-glutamate (GLYGLU1c), EC 3.4.11.23
   Glycyl-L-glutamate + Water <=> L-glutamate + Glycine  (cytoplasm)
   Genes: Paeniclostridium_sordellii_W2945__.RAST.CDS.42 or Paeniclostridium_sordellii_W2945__.RAST.CDS.857 or Paeniclostridium_sordellii_W2945__.RAST.CDS.2331 or Paeniclostridium_sordellii_W2945__.RAST.CDS.2797 or Paeniclostridium_sordellii_W2945__.RAST.CDS.304 or Paeniclostridium_sordellii_W2945__.RAST.CDS.3176 or Paeniclostridium_sordellii_W2945__.RAST.CDS.1496

14. Hydrolysis of Glycylleucine (GLYLEUHYDROc), EC 3.4.11.2
   Glycylleucine + Water <=> Glycine + L-leucine  (cytoplasm)
   Genes: Paeniclostridium_sordellii_W2945__.RAST.CDS.42 or Paeniclostridium_sordellii_W2945__.RAST.CDS.857 or Paeniclostridium_sordellii_W2945__.RAST.CDS.2797 or Paeniclostridium_sordellii_W2945__.RAST.CDS.2331 or Paeniclostridium_sordellii_W2945__.RAST.CDS.304 or Paeniclostridium_sordellii_W2945__.RAST.CDS.3176 or Paeniclostridium_sordellii_W2945__.RAST.CDS.1496

15. Hydrolysis of Glycylphenylalanine (GLYPHEHYc), EC 3.4.11.2
   Glycylphenylalanine + Water <=> Glycine + L-phenylalanine  (cytoplasm)
   Genes: Paeniclostridium_sordellii_W2945__.RAST.CDS.42 or Paeniclostridium_sordellii_W2945__.RAST.CDS.857 or Paeniclostridium_sordellii_W2945__.RAST.CDS.2797 or Paeniclostridium_sordellii_W2945__.RAST.CDS.2331 or Paeniclostridium_sordellii_W2945__.RAST.CDS.304 or Paeniclostridium_sordellii_W2945__.RAST.CDS.3176 or Paeniclostridium_sordellii_W2945__.RAST.CDS.1496

16. Hydrolysis of Prolylglycine (GLYPROPRO1c), EC 3.4.13.18
   Glycylproline + Water <=> Glycine + L-proline  (cytoplasm)
   Genes: Paeniclostridium_sordellii_W2945__.RAST.CDS.857 or Paeniclostridium_sordellii_W2945__.RAST.CDS.42 or Paeniclostridium_sordellii_W2945__.RAST.CDS.304 or Paeniclostridium_sordellii_W2945__.RAST.CDS.2331 or Paeniclostridium_sordellii_W2945__.RAST.CDS.2797 or Paeniclostridium_sordellii_W2945__.RAST.CDS.3176 or Paeniclostridium_sordellii_W2945__.RAST.CDS.1496

17. Hydrolysis of Glycyl-L-tyrosine (GLYTYR1c), EC 3.4.11.23
   Glycyl-L-tyrosine + Water <=> Glycine + L-tyrosine  (cytoplasm)
   Genes: Paeniclostridium_sordellii_W2945__.RAST.CDS.42 or Paeniclostridium_sordellii_W2945__.RAST.CDS.857 or Paeniclostridium_sordellii_W2945__.RAST.CDS.304 or Paeniclostridium_sordellii_W2945__.RAST.CDS.2797 or Paeniclostridium_sordellii_W2945__.RAST.CDS.2331 or Paeniclostridium_sordellii_W2945__.RAST.CDS.3176 or Paeniclostridium_sordellii_W2945__.RAST.CDS.1496

18. Gly-Cys aminopeptidase (AMPTASEGC)
   Gly-Cys + Water => L-cysteine + Glycine  (cytoplasm)
   Genes: Paeniclostridium_sordellii_W2945__.RAST.CDS.42 or Paeniclostridium_sordellii_W2945__.RAST.CDS.857 or Paeniclostridium_sordellii_W2945__.RAST.CDS.304 or Paeniclostridium_sordellii_W2945__.RAST.CDS.2797 or Paeniclostridium_sordellii_W2945__.RAST.CDS.2331 or Paeniclostridium_sordellii_W2945__.RAST.CDS.3176 or Paeniclostridium_sordellii_W2945__.RAST.CDS.1496